# Bacterial secretion system - Candidatus Megaera endosymbiont of Mesostigma viride
KEGG pathway menm03070
Organism: Candidatus Megaera endosymbiont of Mesostigma viride (Prokaryotes > Bacteria > Alphaproteobacteria > Megaera)
The steps and any description are KEGG's general ones. This genome's genes are matched to them by orthology.
Class: Environmental Information Processing > Membrane transport

Gram-negative bacteria secrete a wide range of proteins whose functions include biogenesis of organelles, such as pilli and flagella, nutrient acquisition, virulence, and efflux of drugs and other toxins. Six distinct secretion systems have been shown to mediate protein export through the inner and outer membranes of Gram-negative bacteria. These pathways are highly conserved throughout the Gram-negative bacterial species. In Gram-positive bacteria, secreted proteins are commonly translocated across the single membrane by the Sec pathway or the two-arginine (Tat) pathway.

Genes
LF888_01635: TolC family protein [K12340]
secD (LF888_05895): protein translocase subunit SecD [K03072]
secF (LF888_05855): protein translocase subunit SecF [K03074]
secE (LF888_00740): preprotein translocase subunit SecE [K03073]
secG (LF888_00910): preprotein translocase subunit SecG [K03075]
secY (LF888_03480): preprotein translocase subunit SecY [K03076]
yajC (LF888_05885): preprotein translocase subunit YajC [K03210]
yidC (LF888_05970): membrane protein insertase YidC [K03217]
secA (LF888_04720): preprotein translocase subunit SecA [K03070; EC 7.4.2.8]
ftsY (LF888_00680): signal recognition particle-docking protein FtsY [K03110]
secB (LF888_03000): protein-export chaperone SecB [K03071]
ffh (LF888_01230): signal recognition particle protein [K03106; EC 3.6.5.4]
tatA (LF888_05690): twin-arginine translocase TatA/TatE family subunit [K03116]
tatC (LF888_03400): twin-arginine translocase subunit TatC [K03118]
LF888_01095: VirB3 family type IV secretion system protein [K03198]
virB9 (LF888_03135): P-type conjugative transfer protein VirB9 [K03204]
LF888_05815: TrbG/VirB9 family P-type conjugative transfer protein [K03204]
LF888_01105: type IV secretion system protein [K03201]
LF888_01110: type IV secretion system protein [K03201]
LF888_01115: type IV secretion system protein [K03201]
LF888_01120: type IV secretion system protein [K03201]
LF888_01125: type IV secretion system protein [K03201]
LF888_03130: hypothetical protein [K03203]
LF888_05810: virB8 family protein [K03203]
LF888_05820: hypothetical protein [K03195]
LF888_01100: VirB4 family type IV secretion/conjugal transfer ATPase [K03199; EC 7.4.2.8]
LF888_02940: VirB4 family type IV secretion/conjugal transfer ATPase [K03199; EC 7.4.2.8]
virB11 (LF888_05825): P-type DNA transfer ATPase VirB11 [K03196; EC 7.4.2.8]
LF888_05830: type IV secretory system conjugative DNA transfer family protein [K03205; EC 7.4.2.8]
